# Multi-process regulation > circadian clock system > morning element regulation > repression factor (CHE)

Organism: Salvia bowleyana
Source: MapMan bin assignment (PLAZA 5.0)

Genes assigned to this bin (1):
- SalBow5G3801

Identifier: 27.1.5.3
Parent bin: Multi-process regulation > circadian clock system > morning element regulation
